Organism: Arabis nemorensis. Proteins placed by automatic annotation (unreviewed entries).

Sub-pathway: S-adenosylmethioninamine from S-adenosyl-L-methionine
Step 1 of 1: adenosylmethionine decarboxylase (EC 4.1.1.50). Genes: ANE_LOCUS6661 (A0A565B3G1), ANE_LOCUS7122 (A0A565B518), ANE_LOCUS25118 (A0A565CM86), ANE_LOCUS25563 (A0A565CNA0)
  S-adenosyl-L-methionine + H(+) = S-adenosyl 3-(methylsulfanyl)propylamine + CO2 [RHEA:15981]

Not placed at a step:
Other members. Genes: ANE_LOCUS14435 (A0A565BRK8), ANE_LOCUS14497 (A0A565BRP3)

Pathway: S-adenosylmethioninamine biosynthesis (amine and polyamine biosynthesis) in Arabis nemorensis.
